MapMan bin: DNA damage response > nucleotide excision repair (NER) > global genome nucleotide excision repair (GG-NER) > DNA repair protein (XPC)
Species: Actinidia chinensis
Database: MapMan bin assignment (PLAZA 5.0)
Identifier: 14.6.1.2
Parent bin: DNA damage response > nucleotide excision repair (NER) > global genome nucleotide excision repair (GG-NER)

Genes assigned to this bin (1):
- Actinidia06495
